Organism: Zea mays Ms71
Source: MaizeGDB_E2P2_Ms71 E2P2 pathway table (computationally predicted pathway/genome database)

Steps:
1. 3-phospho-D-glycerate + NAD+ <=> H+ + 3-phosphooxypyruvate + NADH (EC 1.1.1.95)
   enzyme: phosphoglycerate dehydrogenase, encoded by Zm00035ab041910, Zm00035ab069630, Zm00035ab099630, Zm00035ab404030, Zm00035ab449410
2. L-glutamate + 3-phosphooxypyruvate <=> O-phospho-L-serine + 2-oxoglutarate (EC 2.6.1.52)
   enzyme: phosphoserine transaminase, encoded by Zm00035ab004740
3. O-phospho-L-serine + H2O => L-serine + phosphate (EC 3.1.3.3; location: periplasm (sensu Gram-negative Bacteria), cytosol)
   enzyme: phosphoserine phosphatase, encoded by Zm00035ab037190, Zm00035ab038600, Zm00035ab039470, Zm00035ab171660, Zm00035ab202870, Zm00035ab368170, Zm00035ab393380, Zm00035ab431620, Zm00035ab434040

Genes (15): Zm00035ab041910, Zm00035ab069630, Zm00035ab099630, Zm00035ab404030, Zm00035ab449410, Zm00035ab004740, Zm00035ab037190, Zm00035ab038600, Zm00035ab039470, Zm00035ab171660, Zm00035ab202870, Zm00035ab368170, Zm00035ab393380, Zm00035ab431620, Zm00035ab434040

Pathway name: L-serine biosynthesis I

Identifier: SERSYN-PWY
Pathway class: L-serine Biosynthesis
Linked pathways: 3-phospho-D-glycerate -> glycolysis I (from glucose 6-phosphate); L-serine -> L-tryptophan biosynthesis -> glycine biosynthesis I -> L-cysteine biosynthesis I; 3-phospho-D-glycerate -> Glycolysis
Evidence in the reference record: experimental

Summary (from the reference record of this pathway):
Serine biosynthesis in plants proceeds by two pathways, the so called phosphorylated pathway and the glycolate pathway. In the phosphorylated pathway (depicted here), serine is derived from 3-phosphoglycerate, an intermediate of glycolysis. This pathway also operates in bacteria, yeast, and animals. In the glycolate pathway, which is part of photorespiration (photorespiration), serine is derived from glycolate via glycine. The glycolate pathway dominates in the photosynthetic tissues. Most of the serine produced in this pathway continues with the photorespiration pathway and is returned to Calvin cycle via hydroxypyruvate and glycerate. The phosphorylated pathway is thought to contribute to serine biosynthesis in the dark and in non-photosynthetic tissues. Genes of the phosphorylated pathway are upregulated by high salinity, flood and cold. It indicates that the phosphorylated pathway is also important in supplying serine under environmental stresses.
